L-valine degradation in Caballeronia choica

Class: Amino-acid degradation. Proteins placed by automatic annotation (unreviewed entries).

Member: 3-hydroxyisobutyrate dehydrogenase (EC 1.1.1.31). Genes: AWB68_05339 (A0A158KA97)
  3-hydroxy-2-methylpropanoate + NAD(+) = 2-methyl-3-oxopropanoate + NADH + H(+) [RHEA:17681]
